A KEGG organism pathway
Organism: Ursus maritimus (polar bear) (Eukaryotes > Animals > Mammals > Carnivora)
The steps and any description are KEGG's general ones. This genome's genes are matched to them by orthology.

## Interactions and regulation (reference wiring, genes placed by orthology)
* Key: -> activation, -| inhibition, => induced expression, =| repressed expression, --- binding, -+- dissociation, ..> indirect effect, -/- lost interaction, ... state change.
* Triiodothyronine -| PRKAA2 group (PRKAA2, PRKAA1, PRKAB1, PRKAB2, PRKAG2, PRKAG3, PRKAG1) (indirect effect)
* PRKAA2 group -| L-Noradrenaline (indirect effect)
* L-Noradrenaline -> ADRB3
* ADRB3 -> 103670935 [GNAS]/103670936 [GNAS]
* 103670935 [GNAS]/103670936 [GNAS] -> ADCY1 group (ADCY1, ADCY2, ADCY3, ADCY4, ADCY5, ADCY6, ADCY7, ADCY8, ADCY9, ADCY10, 103664172 [ADCY10])
* ADCY1 group -> 3',5'-Cyclic AMP
* 3',5'-Cyclic AMP -> PRKACB/PRKACA
* PRKACB/PRKACA -> PLIN1; LIPE; CREB1 group (CREB1, CREB3L3, CREB3L4, CREB3, CREB3L2, CREB3L1, 103658932 [CREB5]); KDM3B/KDM3A; MAP3K5 (phosphorylation)
* MAP3K5 -> MAP2K3 (phosphorylation)
* MAP2K3 -> MAPK12 group (MAPK12, MAPK14, MAPK13, MAPK11) (phosphorylation)
* MAPK12 group -> PPARGC1A; ATF2 (phosphorylation)
* PPARGC1A => UCP1
* ATF2 => PPARGC1A; FGF21; 103658466 [ZNF516]/103658418 [ZNF516]; UCP1
* 103658466 [ZNF516]/103658418 [ZNF516] --- KDM1A
* KDM3B/KDM3A --- SMARCA2 group (SMARCA2, SMARCA4, SMARCB1, SMARCC2, SMARCC1, SMARCD3, SMARCD1, SMARCD2, SMARCE1, ACTG1, ACTB, ACTL6A, ACTL6B, ARID1B, ARID1A, DPF1, DPF3); PPARG
* KDM3B/KDM3A => UCP1
* SMARCA2 group --- PPARG
* CREB1 group => 103658466 [ZNF516]/103658418 [ZNF516]; UCP1
* PLIN1 ..> LIPE
* Anandamide -> CNR1
* CNR1 -| ADCY1 group
* 2-Arachidonoylglycerol -> CNR1
* PRDM16 --- 103658466 [ZNF516]/103658418 [ZNF516]; KDM1A
* Nicotine -| PRKAA2 group (indirect effect)
* Estradiol-17beta -| PRKAA2 group (indirect effect)
* GCG -| PRKAA2 group (indirect effect)
* BMP8A/103682405 [BMP8] -| PRKAA2 group (indirect effect)
* Fatty acid -> UCP1
* FGF21 -> FGFR1
* FGFR1 -> FRS2
* FRS2 -> GRB2
* GRB2 -> SOS1/SOS2
* SOS1/SOS2 -> HRAS group (HRAS, KRAS, NRAS, 103669173 [HRAS])
* HRAS group -> RPS6KA2 group (RPS6KA2, RPS6KA3, RPS6KA1, RPS6KA6) (indirect effect)
* RPS6KA2 group -| TSC1/TSC2 (phosphorylation)
* TSC1/TSC2 -| RHEB
* RHEB -> RPTOR; MTOR; MLST8
* MTOR --- MLST8
* MTOR -> RPS6KB2/RPS6KB1 (phosphorylation)
* RPS6KB2/RPS6KB1 -> RPS6 group (RPS6, 103675232 [RP-S6e], 103668888 [RP-S6e], 121101028 [RP-S6e]) (phosphorylation)
* RPS6 group => UCP1; FGF21
* RPTOR --- MTOR
* KLB --- FGFR1
* NPR1 -> 3',5'-Cyclic GMP
* 3',5'-Cyclic GMP -> PRKG1/PRKG2
* PRKG1/PRKG2 -> PLIN1; LIPE; MAPK12 group (phosphorylation)
* AKT1S1 -| RPTOR; MTOR

## Genes
* ADRB3 (121105642): beta-3 adrenergic receptor [K04143]
* 103670935: guanine nucleotide-binding protein G(s) subunit alpha [K04632]
* 103670936: guanine nucleotide-binding protein G(s) subunit alpha [K04632]
* ADCY1 (103674675): adenylate cyclase type 1 [K08041; EC 4.6.1.1]
* ADCY2 (103679250): adenylate cyclase type 2 [K08042; EC 4.6.1.1]
* ADCY3 (103671685): adenylate cyclase type 3 [K08043; EC 4.6.1.1]
* ADCY4 (103679331): adenylate cyclase type 4 isoform X2 [K08044; EC 4.6.1.1]
* ADCY5 (103678826): adenylate cyclase type 5 [K08045; EC 4.6.1.1]
* ADCY6 (103675618): adenylate cyclase type 6 [K08046; EC 4.6.1.1]
* ADCY7 (103673916): adenylate cyclase type 7 isoform X1 [K08047; EC 4.6.1.1]
* ADCY8 (103661704): adenylate cyclase type 8 [K08048; EC 4.6.1.1]
* ADCY9 (103668547): adenylate cyclase type 9 [K08049; EC 4.6.1.1]
* ADCY10 (103667527): adenylate cyclase type 10 [K11265; EC 4.6.1.1]
* 103664172: adenylate cyclase type 10-like [K11265; EC 4.6.1.1]
* PRKACB (103662972): cAMP-dependent protein kinase catalytic subunit beta isoform X1 [K04345; EC 2.7.11.11]
* PRKACA (103682183): cAMP-dependent protein kinase catalytic subunit alpha [K04345; EC 2.7.11.11]
* CREB1 (103659802): cyclic AMP-responsive element-binding protein 1 isoform X1 [K05870]
* CREB3L3 (103681679): cyclic AMP-responsive element-binding protein 3-like protein 3 [K09048]
* CREB3L4 (103668409): cyclic AMP-responsive element-binding protein 3-like protein 4 isoform X1 [K09048]
* CREB3 (103667087): cyclic AMP-responsive element-binding protein 3 [K09048]
* CREB3L2 (103669052): cyclic AMP-responsive element-binding protein 3-like protein 2 isoform X1 [K09048]
* CREB3L1 (103672393): cyclic AMP-responsive element-binding protein 3-like protein 1 [K09048]
* 103658932: cyclic AMP-responsive element-binding protein 5 [K09047]
* PRDM16 (103678456): histone-lysine N-methyltransferase PRDM16 [K22410; EC 2.1.1.367]
* 103658466: zinc finger protein 516-like [K22411]
* 103658418: LOW QUALITY PROTEIN: zinc finger protein 516-like [K22411]
* KDM1A (103666569): lysine-specific histone demethylase 1A isoform X1 [K11450; EC 1.14.99.66]
* UCP1 (103657972): mitochondrial brown fat uncoupling protein 1 [K08769]
* KDM3B (103663948): lysine-specific demethylase 3B [K15601; EC 1.14.11.65]
* KDM3A (103671466): lysine-specific demethylase 3A isoform X1 [K15601; EC 1.14.11.65]
* SMARCA2 (103663331): probable global transcription activator SNF2L2 [K11647; EC 5.6.2.-]
* SMARCA4 (103678681): transcription activator BRG1 isoform X1 [K11647; EC 5.6.2.-]
* SMARCB1 (103669281): SWI/SNF-related matrix-associated actin-dependent regulator of chromatin subfamily B member 1 isoform X1 [K11648]
* SMARCC2 (103656928): LOW QUALITY PROTEIN: SWI/SNF complex subunit SMARCC2 [K11649]
* SMARCC1 (103674863): SWI/SNF complex subunit SMARCC1 [K11649]
* SMARCD3 (103660947): SWI/SNF-related matrix-associated actin-dependent regulator of chromatin subfamily D member 3 isoform X1 [K11650]
* SMARCD1 (103675474): SWI/SNF-related matrix-associated actin-dependent regulator of chromatin subfamily D member 1 [K11650]
* SMARCD2 (103665635): SWI/SNF-related matrix-associated actin-dependent regulator of chromatin subfamily D member 2 [K11650]
* SMARCE1 (103661841): SWI/SNF-related matrix-associated actin-dependent regulator of chromatin subfamily E member 1 [K11651]
* ACTG1 (103665813): actin, cytoplasmic 2 [K05692]
* ACTB (103670086): actin, cytoplasmic 1 [K05692]
* ACTL6A (103676119): actin-like protein 6A isoform X2 [K11340]
* ACTL6B (103670117): actin-like protein 6B [K11652]
* ARID1B (103660865): AT-rich interactive domain-containing protein 1B [K11653]
* ARID1A (103666514): AT-rich interactive domain-containing protein 1A isoform X1 [K11653]
* DPF1 (103661061): zinc finger protein neuro-d4 isoform X1 [K22198]
* DPF3 (103674228): zinc finger protein DPF3 [K22198]
* PPARG (103669544): peroxisome proliferator-activated receptor gamma isoform X1 [K08530]
* MAP3K5 (103663496): mitogen-activated protein kinase kinase kinase 5 isoform X2 [K04426; EC 2.7.11.25]
* MAP2K3 (103658475): dual specificity mitogen-activated protein kinase kinase 3 [K04432; EC 2.7.12.2]
* MAPK12 (103674115): mitogen-activated protein kinase 12 [K04441; EC 2.7.11.24]
* MAPK14 (103665451): mitogen-activated protein kinase 14 isoform X1 [K04441; EC 2.7.11.24]
* MAPK13 (103665538): mitogen-activated protein kinase 13 [K04441; EC 2.7.11.24]
* MAPK11 (103674004): mitogen-activated protein kinase 11 [K04441; EC 2.7.11.24]
* PPARGC1A (103658371): peroxisome proliferator-activated receptor gamma coactivator 1-alpha [K07202]
* ATF2 (103659593): cyclic AMP-dependent transcription factor ATF-2 isoform X1 [K04450]
* SIRT6 (103681835): NAD-dependent protein deacetylase sirtuin-6 [K11416; EC 2.3.1.286]
* FGF21 (103657101): fibroblast growth factor 21 [K22429]
* PLIN1 (103660180): perilipin-1 [K08768]
* LIPE (103680155): hormone-sensitive lipase [K07188; EC 3.1.1.79]
* PNPLA2 (103671100): patatin-like phospholipase domain-containing protein 2 [K16816; EC 3.1.1.3]
* MGLL (103669484): monoglyceride lipase isoform X1 [K01054; EC 3.1.1.23]
* PRKAA2 (103670673): 5'-AMP-activated protein kinase catalytic subunit alpha-2 isoform X1 [K07198; EC 2.7.11.31]
* PRKAA1 (103664677): 5'-AMP-activated protein kinase catalytic subunit alpha-1 isoform X1 [K07198; EC 2.7.11.31]
* PRKAB1 (103678332): 5'-AMP-activated protein kinase subunit beta-1 isoform X2 [K07199]
* PRKAB2 (103678391): 5'-AMP-activated protein kinase subunit beta-2 isoform X2 [K07199]
* PRKAG2 (103660987): 5'-AMP-activated protein kinase subunit gamma-2 isoform X1 [K07200]
* PRKAG3 (103662753): 5'-AMP-activated protein kinase subunit gamma-3 [K07200]
* PRKAG1 (103675453): 5'-AMP-activated protein kinase subunit gamma-1 isoform X1 [K07200]
* GCG (103659505): pro-glucagon [K05259]
* 103682405: bone morphogenetic protein 8 [K16622]
* BMP8A (103666706): bone morphogenetic protein 8A [K16622]
* CNR1 (103659842): cannabinoid receptor 1 [K04277]
* NPPA (103666859): natriuretic peptides A [K12334]
* NPPB (103666858): natriuretic peptides B [K12335]
* NPR1 (103668723): atrial natriuretic peptide receptor 1 isoform X1 [K12323; EC 4.6.1.2]
* PRKG1 (103661993): cGMP-dependent protein kinase 1 isoform X1 [K07376; EC 2.7.11.12]
* PRKG2 (103665352): cGMP-dependent protein kinase 2 isoform X1 [K19477; EC 2.7.11.12]
* KLB (103672678): LOW QUALITY PROTEIN: beta-klotho [K22404]
* FGFR1 (103659146): fibroblast growth factor receptor 1 isoform X1 [K04362; EC 2.7.10.1]
* FRS2 (103656877): fibroblast growth factor receptor substrate 2 [K12461]
* GRB2 (103665736): growth factor receptor-bound protein 2 [K04364]
* SOS1 (103671891): son of sevenless homolog 1 isoform X1 [K03099]
* SOS2 (103665409): son of sevenless homolog 2 isoform X1 [K03099]
* 103669173: LOW QUALITY PROTEIN: GTPase HRas-like [K02833]
* HRAS (103671035): GTPase HRas isoform X3 [K02833]
* KRAS (103665244): GTPase KRas isoform X1 [K07827]
* NRAS (103669422): GTPase NRas [K07828]
* RPS6KA2 (103660807): ribosomal protein S6 kinase alpha-2 isoform X1 [K04373; EC 2.7.11.1]
* RPS6KA3 (103668171): ribosomal protein S6 kinase alpha-3 isoform X1 [K04373; EC 2.7.11.1]
* RPS6KA1 (103666515): ribosomal protein S6 kinase alpha-1 isoform X1 [K04373; EC 2.7.11.1]
* RPS6KA6 (103671984): ribosomal protein S6 kinase alpha-6 [K04373; EC 2.7.11.1]
* TSC1 (103670250): hamartin [K07206]
* TSC2 (103668779): tuberin isoform X1 [K07207]
* RHEB (103660943): GTP-binding protein Rheb isoform X1 [K07208]
* RPTOR (103665983): regulatory-associated protein of mTOR [K07204]
* MTOR (103666660): serine/threonine-protein kinase mTOR [K07203; EC 2.7.11.1]
* MLST8 (103668783): target of rapamycin complex subunit LST8 isoform X1 [K08266]
* AKT1S1 (103657265): proline-rich AKT1 substrate 1 isoform X1 [K16184]
* RPS6KB2 (103679516): ribosomal protein S6 kinase beta-2 isoform X1 [K04688; EC 2.7.11.1]
* RPS6KB1 (103667329): ribosomal protein S6 kinase beta-1 isoform X1 [K04688; EC 2.7.11.1]
* RPS6 (103662156): 40S ribosomal protein S6 [K02991]
* 103675232: 40S ribosomal protein S6-like [K02991]
* 103668888: LOW QUALITY PROTEIN: 40S ribosomal protein S6-like [K02991]
* 121101028: 40S ribosomal protein S6-like [K02991]
* ACSL3 (103662726): long-chain-fatty-acid--CoA ligase 3 isoform X1 [K01897; EC 6.2.1.3]
* ACSL1 (103681011): long-chain-fatty-acid--CoA ligase 1 [K01897; EC 6.2.1.3]
* ACSL4 (103679743): long-chain-fatty-acid--CoA ligase 4 isoform X1 [K01897; EC 6.2.1.3]
* ACSL5 (103657137): long-chain-fatty-acid--CoA ligase 5 [K01897; EC 6.2.1.3]
* ACSL6 (103670507): long-chain-fatty-acid--CoA ligase 6 isoform X2 [K01897; EC 6.2.1.3]
* ND1 (804861): NADH dehydrogenase subunit 1 [K03878; EC 7.1.1.2]
* ND2 (804862): NADH dehydrogenase subunit 2 [K03879; EC 7.1.1.2]
* ND3 (804863): NADH dehydrogenase subunit 3 [K03880; EC 7.1.1.2]
* ND4 (804867): NADH dehydrogenase subunit 4 [K03881; EC 7.1.1.2]
* ND4L (804868): NADH dehydrogenase subunit 4L [K03882; EC 7.1.1.2]
* ND5 (804873): NADH dehydrogenase subunit 5 [K03883; EC 7.1.1.2]
* ND6 (804872): NADH dehydrogenase subunit 6 [K03884; EC 7.1.1.2]
* NDUFS1 (103659788): NADH-ubiquinone oxidoreductase 75 kDa subunit, mitochondrial [K03934; EC 7.1.1.2]
* NDUFS2 (103672016): NADH dehydrogenase [ubiquinone] iron-sulfur protein 2, mitochondrial isoform X1 [K03935; EC 7.1.1.2]
* NDUFS3 (103672304): NADH dehydrogenase [ubiquinone] iron-sulfur protein 3, mitochondrial [K03936; EC 7.1.1.2]
* NDUFS4 (103664628): NADH dehydrogenase [ubiquinone] iron-sulfur protein 4, mitochondrial [K03937]
* NDUFS5 (103666354): NADH dehydrogenase [ubiquinone] iron-sulfur protein 5 [K03938]
* NDUFS6 (103679235): NADH dehydrogenase [ubiquinone] iron-sulfur protein 6, mitochondrial isoform X1 [K03939]
* 103659515: NADH dehydrogenase (ubiquinone) Fe-S protein 6 [K03939]
* NDUFS7 (103681635): NADH dehydrogenase [ubiquinone] iron-sulfur protein 7, mitochondrial isoform X1 [K03940; EC 7.1.1.2]
* NDUFS8 (103679622): NADH dehydrogenase [ubiquinone] iron-sulfur protein 8, mitochondrial isoform X1 [K03941; EC 7.1.1.2]
* NDUFV1 (103679522): NADH dehydrogenase [ubiquinone] flavoprotein 1, mitochondrial [K03942; EC 7.1.1.2]
* NDUFV2 (103662415): NADH dehydrogenase [ubiquinone] flavoprotein 2, mitochondrial isoform X1 [K03943; EC 7.1.1.2]
* NDUFV3 (103680708): NADH dehydrogenase [ubiquinone] flavoprotein 3, mitochondrial isoform X1 [K03944]
* NDUFA1 (103677743): NADH dehydrogenase [ubiquinone] 1 alpha subcomplex subunit 1 [K03945]
* 103657024: NADH dehydrogenase (ubiquinone) 1 alpha subcomplex subunit 1 [K03945]
* 103668224: NADH dehydrogenase (ubiquinone) 1 alpha subcomplex subunit 1 [K03945]
* 103671508: NADH dehydrogenase (ubiquinone) 1 alpha subcomplex subunit 1 [K03945]
* 121102487: NADH dehydrogenase (ubiquinone) 1 alpha subcomplex subunit 1 [K03945]
* NDUFA2 (103663752): NADH dehydrogenase [ubiquinone] 1 alpha subcomplex subunit 2 [K03946]
* NDUFA3 (103672884): NADH dehydrogenase [ubiquinone] 1 alpha subcomplex subunit 3 [K03947]
* COXFA4L2 (103656470): NADH dehydrogenase [ubiquinone] 1 alpha subcomplex subunit 4-like 2 [K03948]
* COXFA4 (103658820): cytochrome c oxidase subunit NDUFA4 [K03948]
* 103676131: NADH dehydrogenase (ubiquinone) 1 alpha subcomplex subunit 4 [K03948]
* 103661190: NADH dehydrogenase (ubiquinone) 1 alpha subcomplex subunit 4 [K03948]
* NDUFA5 (103676612): NADH dehydrogenase [ubiquinone] 1 alpha subcomplex subunit 5 [K03949]
* NDUFA6 (103674068): NADH dehydrogenase [ubiquinone] 1 alpha subcomplex subunit 6 [K03950]
* NDUFA7 (103681725): NADH dehydrogenase [ubiquinone] 1 alpha subcomplex subunit 7 [K03951]
* NDUFA8 (103670360): NADH dehydrogenase [ubiquinone] 1 alpha subcomplex subunit 8 [K03952]
* NDUFA9 (103675753): NADH dehydrogenase [ubiquinone] 1 alpha subcomplex subunit 9, mitochondrial isoform X1 [K03953]
* NDUFA10 (103662822): NADH dehydrogenase [ubiquinone] 1 alpha subcomplex subunit 10, mitochondrial isoform X1 [K03954]
* NDUFAB1 (103668899): acyl carrier protein, mitochondrial [K03955]
* NDUFA11 (103681700): NADH dehydrogenase [ubiquinone] 1 alpha subcomplex subunit 11 [K03956]
* NDUFA12 (103660109): NADH dehydrogenase [ubiquinone] 1 alpha subcomplex subunit 12 [K11352]
* 103668219: NADH dehydrogenase (ubiquinone) 1 alpha subcomplex subunit 12 [K11352]
* NDUFA13 (103674915): NADH dehydrogenase [ubiquinone] 1 alpha subcomplex subunit 13 [K11353]
* NDUFB1 (103673805): NADH dehydrogenase [ubiquinone] 1 beta subcomplex subunit 1 [K03957]
* NDUFB2 (103669030): NADH dehydrogenase [ubiquinone] 1 beta subcomplex subunit 2, mitochondrial [K03958]
* NDUFB3 (103659737): NADH dehydrogenase [ubiquinone] 1 beta subcomplex subunit 3 [K03959]
* NDUFB4 (103678783): NADH dehydrogenase [ubiquinone] 1 beta subcomplex subunit 4 [K03960]
* NDUFB5 (103676116): NADH dehydrogenase [ubiquinone] 1 beta subcomplex subunit 5, mitochondrial isoform X2 [K03961]
* NDUFB6 (103667024): NADH dehydrogenase [ubiquinone] 1 beta subcomplex subunit 6 [K03962]
* NDUFB7 (103682114): NADH dehydrogenase [ubiquinone] 1 beta subcomplex subunit 7 [K03963]
* NDUFB8 (103677527): NADH dehydrogenase [ubiquinone] 1 beta subcomplex subunit 8, mitochondrial [K03964]
* NDUFB9 (103661621): NADH dehydrogenase [ubiquinone] 1 beta subcomplex subunit 9 [K03965]
* NDUFB10 (103668772): NADH dehydrogenase [ubiquinone] 1 beta subcomplex subunit 10 [K03966]
* NDUFB11 (103669950): NADH dehydrogenase [ubiquinone] 1 beta subcomplex subunit 11, mitochondrial isoform X2 [K11351]
* NDUFC1 (103657962): NADH dehydrogenase [ubiquinone] 1 subunit C1, mitochondrial [K03967]
* NDUFC2 (103678138): NADH dehydrogenase [ubiquinone] 1 subunit C2 [K03968]
* NDUFAF1 (103673439): complex I intermediate-associated protein 30, mitochondrial [K18159]
* NDUFAF2 (103663650): NADH dehydrogenase [ubiquinone] 1 alpha subcomplex assembly factor 2 [K18160]
* NDUFAF3 (103674837): NADH dehydrogenase [ubiquinone] 1 alpha subcomplex assembly factor 3 [K09008]
* NDUFAF4 (103675884): NADH dehydrogenase [ubiquinone] 1 alpha subcomplex assembly factor 4 [K18161]
* NDUFAF5 (103674446): arginine-hydroxylase NDUFAF5, mitochondrial isoform X1 [K18162; EC 2.1.1.-]
* NDUFAF6 (103661447): NADH dehydrogenase (ubiquinone) complex I, assembly factor 6 isoform X1 [K18163]
* NDUFAF7 (103671895): protein arginine methyltransferase NDUFAF7, mitochondrial [K18164]
* SDHA (103679246): succinate dehydrogenase [ubiquinone] flavoprotein subunit, mitochondrial isoform X1 [K00234; EC 1.3.5.1]
* SDHB (103666614): succinate dehydrogenase [ubiquinone] iron-sulfur subunit, mitochondrial [K00235; EC 1.3.5.1]
* SDHC (103672010): succinate dehydrogenase cytochrome b560 subunit, mitochondrial [K00236]
* 103673823: cytochrome b-c1 complex subunit Rieske, mitochondrial [K00411; EC 7.1.1.8]
* CYTB (804871): cytochrome b [K00412]
* 103656658: ubiquinol-cytochrome c reductase cytochrome c1 subunit [K00413]
* 103674845: cytochrome b-c1 complex subunit 1, mitochondrial isoform X1 [K00414]
* 103668880: cytochrome b-c1 complex subunit 2, mitochondrial isoform X1 [K00415]
* 103663786: ubiquinol-cytochrome c reductase subunit 6 [K00416]
* 103670755: ubiquinol-cytochrome c reductase subunit 6 [K00416]
* 103661483: ubiquinol-cytochrome c reductase subunit 7 [K00417]
* 103674244: ubiquinol-cytochrome c reductase subunit 7 [K00417]
* 103663827: ubiquinol-cytochrome c reductase subunit 8 [K00418]
* 103659249: ubiquinol-cytochrome c reductase subunit 9 [K00419]
* 103681641: ubiquinol-cytochrome c reductase subunit 10 [K00420]
* COX1 (804864): cytochrome c oxidase subunit I [K02256; EC 7.1.1.9]
* COX2 (804870): cytochrome c oxidase subunit II [K02261]
* COX3 (804869): cytochrome c oxidase subunit III [K02262]
* 103673835: cytochrome c oxidase subunit 4 [K02263]
* 103674346: cytochrome c oxidase subunit 4 [K02263]
* 103679121: cytochrome c oxidase subunit 5a [K02264]
* 103671191: cytochrome c oxidase subunit 5b [K02265]
* 103679714: cytochrome c oxidase subunit 5b [K02265]
* 103657893: cytochrome c oxidase subunit 6a [K02266]
* 103678327: cytochrome c oxidase subunit 6a [K02266]
* 103673149: cytochrome c oxidase subunit 6a [K02266]
* 103680303: cytochrome c oxidase subunit 6b [K02267]
* 103682512: cytochrome c oxidase subunit 6b [K02267]
* 103675859: cytochrome c oxidase subunit 6b [K02267]
* 103661502: cytochrome c oxidase subunit 6c [K02268]
* 103657485: cytochrome c oxidase subunit 7a [K02270]
* 103682538: cytochrome c oxidase subunit 7a [K02270]
* COX7A2L (103671542): cytochrome c oxidase subunit 7a [K02270]
* 103675819: cytochrome c oxidase subunit 7b [K02271]
* 103672701: cytochrome c oxidase subunit 7b [K02271]
* 103656462: cytochrome c oxidase subunit 7b [K02271]
* 103672146: cytochrome c oxidase subunit 7c [K02272]
* 103658816: cytochrome c oxidase subunit 7c [K02272]
* 103679417: cytochrome c oxidase subunit 8 [K02273]
* 103660515: protoheme IX farnesyltransferase, mitochondrial isoform X1 [K02257; EC 2.5.1.141]
* 103681316: cytochrome c oxidase assembly protein COX11, mitochondrial [K02258]
* 103675471: cytochrome c oxidase assembly protein COX14 [K18181]
* COX15 (103676029): cytochrome c oxidase assembly protein COX15 homolog isoform X2 [K02259; EC 1.17.99.9]
* 103671570: cytochrome c oxidase assembly protein COX16 homolog, mitochondrial [K18182]
* 103678788: cytochrome c oxidase copper chaperone [K02260]
* 103665301: cytochrome c oxidase assembly protein COX18, mitochondrial isoform X1 [K17797]
* 103670059: cytochrome c oxidase assembly protein COX19 [K18183]
* 103668957: cytochrome c oxidase assembly protein COX20, mitochondrial [K18184]
* 103681388: LOW QUALITY PROTEIN: cytochrome c oxidase assembly factor 1 homolog [K18173]
* 103674581: cytochrome c oxidase assembly factor 1 homolog isoform X2 [K18173]
* 103672586: cytochrome c oxidase assembly factor 3 homolog, mitochondrial [K18175]
* 103678040: cytochrome c oxidase assembly factor 4 homolog, mitochondrial [K18177]
* 103671183: cytochrome c oxidase assembly factor 5 [K18178]
* 103661887: cytochrome c oxidase assembly factor 6 homolog [K18179]
* 103670708: cytochrome c oxidase assembly factor 7 [K18180]
* ATP5F1A (103663788): ATP synthase subunit alpha, mitochondrial [K02132]
* ATP5F1B (103656310): ATP synthase subunit beta, mitochondrial [K02133; EC 7.1.2.2]
* ATP5F1C (103676258): ATP synthase subunit gamma, mitochondrial isoform X2 [K02136]
* ATP5F1D (103681631): ATP synthase subunit delta, mitochondrial [K02134]
* ATP5F1E (103670961): ATP synthase subunit epsilon, mitochondrial [K02135]
* ATP5PO (103673122): ATP synthase subunit O, mitochondrial [K02137]
* ATP6 (804865): ATP synthase F0 subunit 6 [K02126]
* ATP5PB (103675040): ATP synthase F(0) complex subunit B1, mitochondrial [K02127]
* ATP5MC1 (103660617): ATP synthase F(0) complex subunit C1, mitochondrial isoform X1 [K02128]
* ATP5MC3 (103659901): ATP synthase F(0) complex subunit C3, mitochondrial [K02128]
* ATP5MC2 (103675541): ATP synthase F(0) complex subunit C2, mitochondrial isoform X1 [K02128]
* ATP5PD (103665721): ATP synthase subunit d, mitochondrial [K02138]
* ATP5ME (103676351): ATP synthase subunit e, mitochondrial isoform X1 [K02129]
* 103663900: ATP synthase subunit f, mitochondrial-like [K02130]
* ATP5MF (103669985): ATP synthase subunit f, mitochondrial [K02130]
* 103677437: ATP synthase subunit f, mitochondrial-like [K02130]
* 121100221: LOW QUALITY PROTEIN: ATP synthase subunit f, mitochondrial-like [K02130]
* 121101318: ATP synthase subunit f, mitochondrial-like [K02130]
* ATP5PF (103673070): ATP synthase-coupling factor 6, mitochondrial [K02131]
* ATP8 (804866): ATP synthase F0 subunit 8 [K02125]
* ATP5MG (103662508): ATP synthase subunit g, mitochondrial [K02140]
* 103680231: LOW QUALITY PROTEIN: ATP synthase subunit g, mitochondrial-like [K02140]
* CPT2 (103670701): carnitine O-palmitoyltransferase 2, mitochondrial [K08766; EC 2.3.1.21]
* SLC25A20 (103674841): mitochondrial carnitine/acylcarnitine carrier protein [K15109]
* SLC25A29 (103673561): mitochondrial basic amino acids transporter isoform X1 [K15109]
* CPT1A (103679534): carnitine O-palmitoyltransferase 1, liver isoform isoform X1 [K08765; EC 2.3.1.21]
* CPT1B (103673998): carnitine O-palmitoyltransferase 1, muscle isoform [K19523; EC 2.3.1.21]
* CPT1C (103657260): carnitine O-palmitoyltransferase 1, brain isoform isoform X1 [K19524; EC 2.3.1.21]

## Compounds on the reference map, across all species
ATP; NADH; ADP; CoA; Acetyl-CoA; Acyl-CoA; H+; Glycerol; Fatty acid; Diacylglycerol; L-Carnitine; Triacylglycerol; L-Noradrenaline; 3',5'-Cyclic AMP; Nicotine; 3',5'-Cyclic GMP; Estradiol-17beta; FADH2; 1-Acylglycerol; O-Acylcarnitine; Triiodothyronine; Anandamide; 2-Arachidonoylglycerol

This pathway is Thermogenesis - Ursus maritimus (polar bear).
KEGG pathway umr04714
Class: Organismal Systems > Environmental adaptation

Thermogenesis is essential for warm-blooded animals, ensuring normal cellular and physiological function under conditions of environmental challenge. Thermogenesis in brown and beige adipose tissue is mainly controlled by norepinephrine, which is released from sympathetic nervous system in response to cold or dietary stimuli. The mitochondrial uncoupling protein 1 (UCP1) is responsible for the process whereby chemical energy is converted into heat in these adipocytes. Activation of these adipocytes leads to an increase in calorie consumption and is expected to improve overweight conditions, providing a potential strategy for treating obesity and its related metabolic disorders.

## Related pathways
* Citrate cycle (TCA cycle); Oxidative phosphorylation; MAPK signaling pathway; cGMP-PKG signaling pathway; cAMP signaling pathway; mTOR signaling pathway; Regulation of lipolysis in adipocytes
